Organism: Aquilegia oxysepala
Source: MapMan bin assignment (PLAZA 5.0)

Ubiquitin-fold (4):
Aqoxy1G02112, Aqoxy4G01828, Aqoxy5G02776, Aqoxy5G03911

E2 (1):
Aqoxy7G00829

MapMan bin: Protein homeostasis > autophagy > phagophore expansion > ATG8-phosphatidylethanolamine conjugation system
Identifier: 19.3.3.4
Parent bin: Protein homeostasis > autophagy > phagophore expansion
Child terms with annotated genes: Protein homeostasis > autophagy > phagophore expansion > ATG8-phosphatidylethanolamine conjugation system > ubiquitin-fold protein (ATG8) (4); Protein homeostasis > autophagy > phagophore expansion > ATG8-phosphatidylethanolamine conjugation system > ATG8-conjugation E2 protein (ATG3) (1)
